Pyruvate fermentation to lactate in Drosophila mojavensis

Class: Fermentation. Proteins placed by automatic annotation (unreviewed entries).

Sub-pathway: (S)-lactate from pyruvate
Step 1 of 1: L-lactate dehydrogenase (EC 1.1.1.27). Genes: Dmoj\GI13222 (Dmoj_GI13222, B4KVP9), Dmoj\GI26993 (Dmoj_GI26993, A0A0Q9XJ59)
  (S)-lactate + NAD(+) = pyruvate + NADH + H(+) [RHEA:23444]
